Organism: Campylobacter devanensis. Proteins placed by automatic annotation (unreviewed entries).

Member: demethylmenaquinone methyltransferase (EC 2.1.1.163). Genes: ubiE (CIGN_1258, A0A1X9STC9)
  a 2-demethylmenaquinol + S-adenosyl-L-methionine = a menaquinol + S-adenosyl-L-homocysteine + H(+) [RHEA:42640]

Pathway: ubiquinone biosynthesis (cofactor biosynthesis) in Campylobacter devanensis.
